A KEGG organism pathway
Organism: Sandaracinus amylolyticus (Prokaryotes > Bacteria > Myxococcota > Sandaracinus)
Genes are placed on KEGG's reference pathway by orthology. The organism may not use every step.

Reactions
L-Methionine => S-Adenosyl-L-methionine. Orthophosphate + Diphosphate + S-Adenosyl-L-methionine <=> ATP + L-Methionine + H2O (R00177, EC 2.5.1.6). Catalysed by S-adenosylmethionine synthetase: DB32_000329, DB32_007373.
cis-beta-D-Glucosyl-2-hydroxycinnamate => cis-2-Hydroxycinnamate. cis-beta-D-Glucosyl-2-hydroxycinnamate + H2O <=> cis-2-Hydroxycinnamate + D-Glucose (R04998, EC 3.2.1.21). Catalysed by beta-glucosidase: DB32_008024; beta-glucosidase: DB32_003177, DB32_007860.
3-Dehydroshikimate => 3,5-Dehydroshikimate. 3-Dehydroshikimate + NADP+ <=> 3,5-Dehydroshikimate + NADPH + H+ (R12885, EC 1.1.1.25). Catalysed by shikimate dehydrogenase: DB32_008540.

Compounds on the reference map, across all species
S-Adenosyl-L-methionine; Acetyl-CoA; Oxaloacetate; L-Aspartate; L-Methionine; Phosphoenolpyruvate; L-Tryptophan; L-Phenylalanine; L-Tyrosine; Malonyl-CoA; Anthranilate; Agmatine; p-Coumaroyl-CoA; Chorismate; Prephenate; Caffeoyl-CoA; Geranylgeranyl diphosphate; Feruloyl-CoA; trans-Cinnamate; trans,trans-Farnesyl diphosphate; Indole; Shikimate; Coniferyl alcohol; Squalene; Bergaptol; Xanthotoxol; (S)-2,3-Epoxysqualene; 1-O-Galloyl-beta-D-glucose; 3-(2-Hydroxyphenyl)propanoate; Gallate; Scopolin; Bergapten; Scopoletin; trans-2-Hydroxycinnamate; Xanthotoxin; Isopimpinellin; Dihydrocoumarin; 3-Dehydroshikimate; 5-Hydroxyxanthotoxin; Indoleglycerol phosphate; p-Coumaroylagmatine; Pentagalloylglucose; DIMBOA-glucoside; trans-beta-D-Glucosyl-2-hydroxycinnamate; Nicotianamine; (+)-Pinoresinol; cis-2-Hydroxycinnamate; cis-beta-D-Glucosyl-2-hydroxycinnamate; Coumarin; Zeaxanthin; Dronabinol; Cannabidiol; Gramine; Hordatine A; Hordatine B; Crocetin; Crocin; beta-Amyrin; Echinocystic acid; Ginsenoside Rg1; Quillaic acid; Angelicin; Esculetin; Fraxetin; Marmesin; Psoralen; Scoparone; Umbelliferone; Deoxypodophyllotoxin; Dihydroanhydropodorhizol; Lariciresinol; Matairesinol; Cannabidiolic acid; Podophyllotoxin; 3-Hydroxyindolin-2-one; Indolin-2-one; 2'-Deoxymugineic acid; 3''-Deamino-3''-oxonicotianamine; Mugineic acid; 3-Epihydroxymugineic acid; 3-Epihydroxy-2'-deoxymugineic acid; HBOA; DIBOA; DIBOA-glucoside; Picrocrocin; Safranal; Oleanolic acid; trans-Crocetin (beta-D-glucosyl) (beta-D-gentibiosyl) ester; TRIBOA-glucoside; Isoscopoletin; Osthenol; Demethylsuberosin; Secoisolariciresinol; Feruloylagmatine; (+)-Columbianetin; Crocetin dialdehyde; (3S)-3-Hydroxycyclocitral; Dammarenediol-II; beta-D-Glucosyl crocetin; Bis(beta-D-glucosyl) crocetin; beta-D-Gentiobiosyl crocetin; Cannabigerolate; 3,5,7-Trioxododecanoyl-CoA; 2,4-Dihydroxy-6-pentylbenzoate; (-)-Lariciresinol; (-)-Pinoresinol; (+)-Secoisolariciresinol; Ginsenoside Rb1; Protopanaxadiol; Protopanaxatriol; Ginsenoside Rd; Ginsenoside Rg3; Ginsenoside F2; Ginsenoside F1; beta-Citraurin; Bursehernin; (-)-5'-Demethylyatein; Pluviatolide; 6-Hydroxyferuloyl-CoA; 3-(Aminomethyl)indole; (1H-Indol-3-yl)-N-methylmethanamine; Delta9-Tetrahydrocannabinolate; Sideretin; 2,4-Dihydroxycinnamoyl-CoA; Ginsenoside C-K; (20S)-Ginsenoside Rh2; Ginsenoside Rh1; Bergamottin; Epoxybergamottin; 6',7'-Dihydroxybergamottin; 3,5-Dehydroshikimate; 5,8-Dihydroxypsoralen; 8-Hydroxybergapten; 6,7,8-Trihydroxycoumarin; Quillaic acid 3-O-beta-D-glucuronide; Quillaic acid 3-O-beta-D-galactosyl-1,2-beta-D-glucuronide; Quillaic acid 3-O-beta-D-xylosyl-1,3-(beta-D-galactosyl-1,2)-beta-D-glucuronide; Quillaic acid 3-O-alpha-L-rhamnosyl-1,3-(beta-D-galactosyl-1,2)-beta-D-glucuronide; Quillaic acid 3-O-beta-D-xylosyl-1,3-(beta-D-galactosyl-1,2)-beta-D-glucuronide-28-O-beta-D-fucoside; Quillaic acid 3-O-alpha-L-rhamnosyl-1,3-(beta-D-galactosyl-1,2)-beta-D-glucuronide-28-O-beta-D-fucoside; Quillaic acid 3-O-beta-D-xylosyl-1,3-(beta-D-galactosyl-1,2)-beta-D-glucuronide-28-O-alpha-L-rhamnosyl-1,2-beta-D-fucoside; Quillaic acid 3-O-alpha-L-rhamnosyl-1,3-(beta-D-galactosyl-1,2)-beta-D-glucuronide-28-O-alpha-L-rhamnosyl-1,2-beta-D-fucoside; Quillaic acid 3-O-beta-D-xylosyl-1,3-(beta-D-galactosyl-1,2)-beta-D-glucuronide-28-O-beta-D-xylosyl-1,4-alpha-L-rhamnosyl-1,2-beta-D-fucoside; Quillaic acid 3-O-alpha-L-rhamnosyl-1,3-(beta-D-galactosyl-1,2)-beta-D-glucuronide-28-O-beta-D-xylosyl-1,4-alpha-L-rhamnosyl-1,2-beta-D-fucoside; Quillaic acid 3-O-beta-D-xylosyl-1,3-(beta-D-galactosyl-1,2)-beta-D-glucuronide-28-O-beta-D-xylosyl-1,3-beta-D-xylosyl-1,4-alpha-L-rhamnosyl-1,2-beta-D-fucoside; Quillaic acid 3-O-alpha-L-rhamnosyl-1,3-(beta-D-galactosyl-1,2)-beta-D-glucuronide-28-O-beta-D-xylosyl-1,3-beta-D-xylosyl-1,4-alpha-L-rhamnosyl-1,2-beta-D-fucoside; Quillaic acid 3-O-beta-D-xylosyl-1,3-(beta-D-galactosyl-1,2)-beta-D-glucuronide-28-O-beta-D-apiosyl-1,3-beta-D-xylosyl-1,4-alpha-L-rhamnosyl-1,2-beta-D-fucoside; Quillaic acid 3-O-alpha-L-rhamnosyl-1,3-(beta-D-galactosyl-1,2)-beta-D-glucuronide-28-O-beta-D-apiosyl-1,3-beta-D-xylosyl-1,4-alpha-L-rhamnosyl-1,2-beta-D-fucoside; Quillaic acid 3-O-beta-D-xylosyl-1,3-(beta-D-galactosyl-1,2)-beta-D-glucuronide 28-O-beta-D-apiosyl-1,3-beta-D-xylosyl-1,4-(beta-D-glucosyl-1,3)-alpha-L-rhamnosyl-1,2-(alpha-L-rhamnosyl-1,3)-4-O-acetyl-beta-D-fucoside

The pathway described above: Biosynthesis of various plant secondary metabolites - Sandaracinus amylolyticus
KEGG pathway samy00999
Class: Metabolism > Biosynthesis of other secondary metabolites

Related pathways
Glycolysis / Gluconeogenesis; Citrate cycle (TCA cycle); Cysteine and methionine metabolism; Phenylalanine, tyrosine and tryptophan biosynthesis; Terpenoid backbone biosynthesis
